Organism: Aeromonas dhakensis. Proteins placed by automatic annotation (unreviewed entries).

Sub-pathway: precorrin-2 from uroporphyrinogen III
Step 1 of 1: uroporphyrinogen-III C-methyltransferase (EC 2.1.1.107); precorrin-2 dehydrogenase (EC 1.3.1.76); sirohydrochlorin ferrochelatase (EC 4.99.1.4). Genes: cysG (HMPREF1171_02778, K1J6Z8)
  uroporphyrinogen III + 2 S-adenosyl-L-methionine = precorrin-2 + 2 S-adenosyl-L-homocysteine + H(+) [RHEA:32459]
  precorrin-2 + NAD(+) = sirohydrochlorin + NADH + 2 H(+) [RHEA:15613]
  siroheme + 2 H(+) = sirohydrochlorin + Fe(2+) [RHEA:24360]
Step 1 of 1: uroporphyrinogen-III C-methyltransferase (EC 2.1.1.107); sirohydrochlorin ferrochelatase (EC 4.99.1.4); precorrin-2 dehydrogenase (EC 1.3.1.76). Genes: cysG (HMPREF1171_03344, K1K4A9)
  uroporphyrinogen III + 2 S-adenosyl-L-methionine = precorrin-2 + 2 S-adenosyl-L-homocysteine + H(+) [RHEA:32459]
  siroheme + 2 H(+) = sirohydrochlorin + Fe(2+) [RHEA:24360]
  precorrin-2 + NAD(+) = sirohydrochlorin + NADH + 2 H(+) [RHEA:15613]

Pathway: siroheme biosynthesis (porphyrin-containing compound metabolism) in Aeromonas dhakensis.
